Organism: Dinoroseobacter shibae DFL 12 DSM 16493, genome GCF_000018145.1 (Alphaproteobacteria); 11 of 11 orthologous groups of one pathway present.

- MurA, UDP-N-acetylglucosamine enolpyruvyl transferase (COG0766; EC 2.5.1.7): DSHI_RS04995 (WP_012177651.1, 422 aa)
  phosphoenolpyruvate + UDP-N-acetyl-alpha-D-glucosamine = UDP-N-acetyl-3-O-(1-carboxyvinyl)-alpha-D-glucosamine + phosphate
- MurB, UDP-N-acetylmuramate dehydrogenase (COG0812; 1.3.1.98): DSHI_RS12315 (WP_012179085.1, 307 aa)
  UDP-N-acetyl-alpha-D-muramate + NADP(+) = UDP-N-acetyl-3-O-(1-carboxyvinyl)-alpha-D-glucosamine + NADPH + H(+)
- MurC, UDP-N-acetylmuramate-alanine ligase (COG0773; EC 6.3.2.8): DSHI_RS12325 (WP_012179087.1, 470 aa)
  UDP-N-acetyl-alpha-D-muramate + L-alanine + ATP = UDP-N-acetyl-alpha-D-muramoyl-L-alanine + ADP + phosphate + H(+)
- MurD, UDP-N-acetylmuramoylalanine-D-glutamate ligase (COG0771; EC 6.3.2.9): DSHI_RS12470 (WP_012179116.1, 464 aa)
  UDP-N-acetyl-alpha-D-muramoyl-L-alanine + D-glutamate + ATP = UDP-N-acetyl-alpha-D-muramoyl-L-alanyl-D-glutamate + ADP + phosphate + H(+)
- MurE, UDP-N-acetylmuramyl tripeptide synthase (COG0769; EC 6.3.2.13): DSHI_RS12570 (WP_012179136.1, 493 aa)
  UDP-N-acetyl-alpha-D-muramoyl-L-alanyl-D-glutamate + meso-2,6-diaminopimelate + ATP = UDP-N-acetyl-alpha-D-muramoyl-L-alanyl-gamma-D-glutamyl-meso-2,6-diaminopimelate + ADP + phosphate + H(+)
- MurF, UDP-N-acetylmuramyl pentapeptide synthase (COG0770; EC 6.3.2.10): DSHI_RS12565 (WP_012179135.1, 479 aa)
  UDP-N-acetyl-alpha-D-muramoyl-L-alanyl-gamma-D-glutamyl-L-lysine + D-alanyl-D-alanine + ATP = UDP-N-acetyl-alpha-D-muramoyl-L-alanyl-gamma-D-glutamyl-L-lysyl-D-alanyl-D-alanine + ADP + phosphate + H(+)
- Rfe, UDP-N-acetylmuramyl pentapeptide phosphotransferase/UDP-N-acetylglucosamine-1-phosphate transferase (COG0472; EC 2.7.8.13): DSHI_RS12560 (WP_012179134.1, 361 aa)
  UDP-N-acetyl-alpha-D-muramoyl-L-alanyl-gamma-D-glutamyl-L-lysyl-D-alanyl-D-alanine + di-trans,octa-cis-undecaprenyl phosphate = Mur2Ac(oyl-L-Ala-gamma-D-Glu-L-Lys-D-Ala-D-Ala)-di-trans,octa-cis-undecaprenyl diphosphate + UMP
- MurG, UDP-N-acetylglucosamine:LPS N-acetylglucosamine transferase (COG0707; EC 2.4.1.227): DSHI_RS12330 (WP_012179088.1, 369 aa)
  Mur2Ac(oyl-L-Ala-gamma-D-Glu-L-Lys-D-Ala-D-Ala)-di-trans,octa-cis-undecaprenyl diphosphate + UDP-N-acetyl-alpha-D-glucosamine = beta-D-GlcNAc-(1->4)-Mur2Ac(oyl-L-Ala-gamma-D-Glu-L-Lys-D-Ala-D-Ala)-di-trans,octa-cis-undecaprenyl diphosphate + UDP + H(+)
- MurI, Glutamate racemase (COG0796; EC 5.1.1.3): DSHI_RS08960 (WP_012178432.1, 273 aa)
  L-glutamate = D-glutamate
- DdlA, D-alanine-D-alanine ligase (COG1181; EC 6.3.2.4): DSHI_RS12310 (WP_012179084.1, 308 aa)
  2 D-alanine + ATP = D-alanyl-D-alanine + ADP + phosphate + H(+)
- Alr, Alanine racemase (COG0787; EC 5.1.1.1): DSHI_RS12105 (WP_012179045.1, 349 aa)
  L-alanine = D-alanine

Pathway or system: Mureine biosynthesis.
